Protein biosynthesis > organelle translation machineries > plastidial ribosome > large subunit proteome > psRPL10 | mtRPL10 component
Chondrus crispus, MapMan bin assignment (Mercator4 X4, Ensembl Plants 39)

Identifier: 17.6.2.1.8
Parent bin: Protein biosynthesis > organelle translation machineries > plastidial ribosome > large subunit proteome

Genes assigned to this bin (1):
- CHC_T00003658001 (hypothetical protein)
